L-homocysteine biosynthesis in Litoreibacter janthinus

Class: Amino-acid biosynthesis. Proteins placed by automatic annotation (unreviewed entries).

Sub-pathway: L-homocysteine from S-adenosyl-L-homocysteine
Step 1 of 1: adenosylhomocysteinase (EC 3.13.2.1). Genes: ahcY (SAMN04488002_0431, A0A1I6FVY4)
  S-adenosyl-L-homocysteine + H2O = L-homocysteine + adenosine [RHEA:21708]
